Organism: Pseudomonas chlororaphis. Proteins placed by automatic annotation (unreviewed entries).

Member: aldose 1-epimerase (EC 5.1.3.3). Genes: VM99_25225 (A0A0G3GR12)
  alpha-D-glucose = beta-D-glucose [RHEA:10264]

Pathway: hexose metabolism (carbohydrate metabolism) in Pseudomonas chlororaphis.
